One subsystem of EMBL GEMs Sulfitobacter mediterraneus KCTC 32188, a genome-scale metabolic model of Sulfitobacter mediterraneus KCTC 32188: 6 reactions and 4 genes.
The model file names no subsystems; reactions are grouped by the subsystem or pathway that their identifiers have in BiGG, VMH, KEGG or MetaCyc, so a group may be only a fragment of its pathway.

- O2 + 3-4-Dihydroxyphenylacetate => H+ + 2-Hydroxy-5-carboxymethylmuconate-Semialdehyde in the cytosol. 3 4 dihydroxyphenylacetate 2 3 dioxygenase (EC 1.13.11.15), no gene assigned.
- H2O + NAD+ + 2-Hydroxy-5-carboxymethylmuconate-Semialdehyde => 2 H+ + NADH + 5-Carboxymethyl-2-hydroxymuconate in the cytosol. 4 carboxy 2 hydroxymuconate 6 semialdehyde dehydrogenase (EC 1.2.1.60), encoded by WP_025046526.1.
- 5-Carboxymethyl-2-hydroxymuconate => 5-Carboxy-2-oxohept-3-enedioate in the cytosol. 5 carboxymethyl 2 hydroxymuconate delta isomerase (EC 5.3.3.10), no gene assigned.
- H+ + 5-Carboxy-2-oxohept-3-enedioate => CO2 + 2-Hydroxyhepta-2-4-dienedioate in the cytosol. 5 carboxy 2 oxohept 3 enedioate decarboxylation, encoded by WP_025049216.1.
- H2O + 2-Hydroxyhepta-2-4-dienedioate => 4-Hydroxy-2-ketopimelate in the cytosol. 2hh24dd hydratase, encoded by WP_025046522.1.
- 4-Hydroxy-2-ketopimelate => Pyruvate + Succinic semialdehyde in the cytosol. 4h2kpi Lyase (EC 4.1.2.52), encoded by WP_025049382.1.

Subsystem: 4 hydroxyphenylacetate catabolism